Path2Models BMID000000141450: Ether lipid metabolism
Organism: Alteromonas sp. (strain SN2)
4 reactions and 2 genes.
The model assigns no subsystems; reactions are grouped by the KEGG pathway of their KEGG reaction, so a group may be only a fragment of its pathway. Arrows are two-way because the pipeline did not curate directions.

reaction | equation | compartment | EC | gene rule | PMID
Plasmanylcholine 2-acylhydrolase | 1-alkyl-sn-glycero-3-phosphocholine + fatty acid anion <-> 2-acyl-1-alkyl-sn-glycero-3-phosphocholine + H2O | intracellular | 3.1.1.4 | AMBT_RS03970 [ambt_04025] or AMBT_RS17695 [ambt_18045] | -
Acyl-CoA:1-alkyl-sn-glycero-3-phosphocholine O-acyltransferase | 1-alkyl-sn-glycero-3-phosphocholine + acyl-CoA <-> CoA + 2-acyl-1-alkyl-sn-glycero-3-phosphocholine | intracellular | 2.3.1.23, 2.3.1.63 | AMBT_RS03970 [ambt_04025] or AMBT_RS17695 [ambt_18045] | -
Plasmenylethanolamine 2-acylhydrolase | 1-(alk-1-enyl)-sn-glycero-3-phosphoethanolamine + fatty acid anion <-> 1-(alk-1-enyl)-2-acyl-sn-glycero-3-phosphoethanolamine + H2O | intracellular | 3.1.1.4 | AMBT_RS03970 [ambt_04025] or AMBT_RS17695 [ambt_18045] | -
Acyl-CoA:1-alkenylglycerophosphoethanolamine O-acyltransferase | CoA + 1-(alk-1-enyl)-2-acyl-sn-glycero-3-phosphoethanolamine <-> acyl-CoA + 1-(alk-1-enyl)-sn-glycero-3-phosphoethanolamine | intracellular | 2.3.1.121 | AMBT_RS03970 [ambt_04025] or AMBT_RS17695 [ambt_18045] | -